Pathway: Acarbose and validamycin biosynthesis - Thalassospira indica
KEGG pathway tii00525
Organism: Thalassospira indica (Prokaryotes > Bacteria > Alphaproteobacteria > Thalassospira)
Derived from the reference map by orthology, which does not show that the pathway is active here.
Class: Metabolism > Biosynthesis of other secondary metabolites

Reactions:
- D-Glucose 1-phosphate => dTDP-glucose. dTTP + D-Glucose 1-phosphate <=> Diphosphate + dTDP-glucose (R02328, EC 2.7.7.24). Catalysed by glucose-1-phosphate thymidylyltransferase: rfbA (DY252_15535).
- dTDP-glucose => dTDP-4-oxo-6-deoxy-D-glucose. dTDP-glucose <=> dTDP-4-oxo-6-deoxy-D-glucose + H2O (R06513, EC 4.2.1.46). Catalysed by dTDP-glucose 4,6-dehydratase: rfbB (DY252_15545).

Compounds on the reference map, across all species:
D-Glucose 1-phosphate; dTDP-glucose; dTDP-4-amino-4,6-dideoxy-D-glucose; Acarbose; dTDP-4-oxo-6-deoxy-D-glucose; Validamycin A; 2-epi-5-epi-Valiolone; 2-epi-5-epi-Valiolone 7-phosphate; 5-epi-Valiolone 7-phosphate; 5-epi-Valiolone; 2-Keto-5-epi-valiolone; Valienone; Valienone 7-phosphate; Salbostatin; Cetoniacytone A; Validoxylamine A; alpha-D-Sedoheptulopyranose 7-phosphate; Acarbose 7IV-phosphate; 5-epi-Valiolol 7-phosphate; 1-epi-Valienol 7-phosphate; 1,7-Diphospho-1-epi-valienol; NDP-1-epi-valienol 7-phosphate; dTDP-acarviose-7-phosphate; 1-epi-Valienol 1-phosphate; NDP-1-epi-valienol; Salbostatin 6'-phosphate; Validamine 7-phosphate; Validone 7-phosphate; Validoxylamine A 7'-phosphate; 2-Amino-5-epi-valiolone; 2-Aminovalienone; Cetoniacytone B; Validamycin B; Valienol 1-phosphate; GDP-valienol; Valienol 7-phosphate

Related pathways:
- Pentose phosphate pathway; Amino sugar and nucleotide sugar metabolism
